Target: Myom3
Organism: Mus musculus (translated from human by orthology)
Identifier: A2ABU4
Protein name: Myomesin-3

Regulation collected from pathway and interaction resources:
- Ar (Androgen receptor) regulates transcription of Myom3 [HTRIdb; PMID 20610535]
- Esr2 (Estrogen receptor beta) regulates transcription of Myom3 [PAZAR; PMID 21235772]